Phosphatidylglycerol biosynthesis in Neisseria brasiliensis

Class: Phospholipid metabolism. Proteins placed by automatic annotation (unreviewed entries).

Sub-pathway: phosphatidylglycerol from CDP-diacylglycerol
Step 2 of 2: phosphatidylglycerophosphatase (EC 3.1.3.27). Genes: GJU80_09255 (A0A5Q3S0V3)
  a 1,2-diacyl-sn-glycero-3-phospho-(1'-sn-glycero-3'-phosphate) + H2O = a 1,2-diacyl-sn-glycero-3-phospho-(1'-sn-glycerol) + phosphate [RHEA:33751]
